Purine nucleoside salvage in Microbacterium halimionae

Class: Purine metabolism. Proteins placed by automatic annotation (unreviewed entries).

Member: purine-nucleoside phosphorylase (EC 2.4.2.1). Genes: FHX48_001766 (A0A7W3JPV3)
  a purine 2'-deoxy-D-ribonucleoside + phosphate = a purine nucleobase + 2-deoxy-alpha-D-ribose 1-phosphate [RHEA:36431]
